O-Antigen repeat unit biosynthesis - Enterobacter soli
KEGG pathway eas00542
Organism: Enterobacter soli (Prokaryotes > Bacteria > Enterobacteria > Enterobacter)
Projected from a reference pathway through KEGG orthologs, so not all of it need apply to this organism.
Class: Metabolism > Glycan biosynthesis and metabolism

O-antigen is a repetitive glycan polymer synthesized as the most variable part in the lipopolysaccharide (LPS) biosynthesis (map00541). Structural diversity of O-antigen repeat units results from genetic diversity as summarized here for completely sequenced Escherichia coli genomes, many of which are for pathogenic strains.

Genes:
- Entas_4285: undecaprenyl-phosphate alpha-N-acetylglucosaminyl 1-phosphatetransferase [K02851; EC 2.7.8.33, 2.7.8.35]
